Fatty acid beta-oxidation in Mycobacterium shigaense

Class: Lipid metabolism. Proteins placed by automatic annotation (unreviewed entries).

Member: 3-hydroxyacyl-CoA dehydrogenase (EC 1.1.1.35). Genes: fadB (MSG_04212, A0A1Z4EMV2)
  a (3S)-3-hydroxyacyl-CoA + NAD(+) = a 3-oxoacyl-CoA + NADH + H(+) [RHEA:22432]
Other members. Genes: echA21 (MSG_04835, A0A1Z4EPX1)
